1,6-Anhydro-N-acetylmuramic Acid Recycling (SMP0479542, PW501545)

Organism: Acinetobacter haemolyticus NIPH 261
Category: Metabolite Pathway / Metabolic
Propagated by homology from SMP0002076

Description
Most bacteria, including Escherichia coli, are composed of murein which protects and stabilizes the cell wall. Over half of the murein is broken down by Escherichia coli and recycled for the next generation. The main muropeptide is GlcNAc-anhydro-N-acetylmuramic acid (anhMurNAc)-l-Ala-γ-d-Glu-meso-Dap-d-Ala which enters the cytoplasm by AmpG protein. The peptide is then released from the muropeptide. 1,6-Anhydro-N-acetylmuramic acid (anhMurNAc) is recycled by its conversion to N-acetylglucosamine-phosphate (GlcNAc-P). The sugar is phosphorylated by anhydro-N-acetylmuramic acid kinase (AnmK) to produce MurNAc-P. Etherase cleaves MurNAc-P to produce N-acetyl-D-glucosamine 6-phosphate. The product can undergo further degradation or be recycled into peptidoglycan monomers. The pathway's final product is a peptidoglycan biosynthesis precursor, UDP-N-acetyl-α-D-muramate. The enzyme muropeptide ligase (mpl), attaches the recovered Ala-Glu-DAP tripeptide to the precursor UDP-N-acetyl-α-D-muramate to return to the peptide to the peptidoglycan biosynthetic pathway to synthesize the cell wall.

Compounds and other labels in the diagram
1,6-anhydro-N-acetyl-β-muramate; Acetic acid; Acetyl-CoA; Adenosine diphosphate; Adenosine triphosphate; Coenzyme A; D-glucosamine 6-phosphate; D-Lactic acid; diphosphate; GlcNAc-1,6-anhMurNAc-L-Ala-?-D-Glu-DAP-D-Ala; Glucosamine-1P; Hydrogen Ion; L-Ala-γ-D-Glu-DAP-D-Ala; Lipopolysaccharide; N-Acetyl-D-glucosamine; N-Acetyl-D-Glucosamine 6-Phosphate; N-Acetyl-glucosamine 1-phosphate; N-acetyl-β-D-glucosamine(anhydrous)-N-acetylmuramate; N-Acetylmuramate 6-phosphate; Uridine diphosphate-N-acetylglucosamine; Uridine triphosphate; Water